1823756.4 (emmamglass/ProbioticsAndWomensHealth), a genome-scale metabolic model of Peptidiphaga gingivicola: subsystems with one or two reactions
The model file names no subsystems; reactions are grouped by the subsystem or pathway that their identifiers have in BiGG, VMH, KEGG or MetaCyc, so a group may be only a fragment of its pathway.
The model names genes by KEGG entries, such as sus:Acid_1403. These are probably homologs, not this organism's own genes.

molybdenum cofactor biosynthesis
- Molybdopterin + ATP <=> 5'-O-{[({[(5aR,8R,9aR)-2-amino-4-oxo-6-sulfanyl-7-sulfido-3,5,5a,8,9a,10-hexahydro-4H-pyrano[3,2-g]pteridin-8-yl]methoxy}phosphinato)oxy]phosphinato}adenosine + PPi in the cytosol. ATP:molybdopterin adenylyltransferase (EC 2.7.7.75), encoded by sus:Acid_1403.
- Molybdate + 5'-O-{[({[(5aR,8R,9aR)-2-amino-4-oxo-6-sulfanyl-7-sulfido-3,5,5a,8,9a,10-hexahydro-4H-pyrano[3,2-g]pteridin-8-yl]methoxy}phosphinato)oxy]phosphinato}adenosine + H+ <=> Mo-molybdopterin + AMP + H2O in the cytosol. Adenylyl-Molybdopterin:Molybdate Molybdate Transferase (Amp-Forming) (EC 2.10.1.1), encoded by git:C6V83_08510 or iva:Isova_2221 or lxl:KDY119_02433 or paus:NCTC13651_00202 or aai:AARI_04680.

Benzoate degradation
- 4-Carboxymuconolactone + H+ => CO2 + 3-oxoadipate-enol-lactone in the cytosol. 4-Carboxymuconolactone carboxy-lyase (EC 4.1.1.44), encoded by vbc:C5Q97_18630 or erz:ER308_16390 or rsc:RCFBP_11121 or ane:AN27039_0167 or sci:B446_08195.
- 3-oxoadipate-enol-lactone + H2O <=> 3-Oxoadipate + H+ in the cytosol. 4-Carboxymethylbut-3-en-4-olide enol-lactonohydrolase (EC 3.1.1.24), encoded by abat:CFX1CAM_1731 or erz:ER308_16390 or abq:ABAZ39_30430.

Styrene degradation
- Acrylamide + H2O => Acrylate + NH3 in the cytosol. Acrylamidase (EC 3.5.1.4), encoded by vei:Veis_0353 or lagg:B0E33_10030 or acq:AM609_11145.
- Acetate + Lactoyl-CoA <=> Acetyl-CoA + L-Lactate in the cytosol. rxn03798 (EC 2.8.3.1), encoded by actt:DDD63_10505.

Clavulanic acid biosynthesis
- Clavulanate-9-aldehyde + NADPH + H+ <=> Clavulanate + NADP in the cytosol. clavulanate:NADP+ oxidoreductase, encoded by svi:Svir_33490.

Biosynthesis of type II polyketide products
- (S)-DNPA + 2 H+ <=> 5-Deoxodihydrokalafungin in the cytosol. rxn04527, encoded by sdv:BN159_2506.

Biosynthesis of unsaturated fatty acids
- 3-Oxostearoyl-CoA + NADPH + H+ <=> 3-Hydroxystearoyl-CoA + NADP in the cytosol. rxn07573 (EC 1.1.1.-), encoded by dwd:DSCW_59070 or cwo:Cwoe_2839 or arca:HC352_04655 or celz:E5225_00500.

D-Alanine metabolism
- L-Alanine <=> D-Alanine in the cytosol. ALAR (EC 5.1.1.1), encoded by actt:DDD63_03860.
- 2 D-Alanine + ATP => Ala-Ala + ADP + Phosphate + H+ in the cytosol. ALAALAr (EC 6.3.2.4), encoded by actt:DDD63_04945 or actt:DDD63_11870.

enterobacterial common antigen biosynthesis
- UDP-N-acetylglucosamine + Undecaprenylphosphate <=> Undecaprenyl diphospho N-acetyl-glucosamine + UMP in the cytosol. Udp-N-Acetyl-D-Glucosamine:Undecaprenyl-Phosphate N-Acetyl-D-Glucosamine Phosphotransferase (EC 2.7.8.33), encoded by sro:Sros_6053 or gme:Gmet_2161 or actt:DDD63_09230.

Naphthalene degradation
- (2-Naphthyl)methanol + NAD <=> 2-Naphthaldehyde + NADH + H+ in the cytosol. Alcohol:Nad+ Oxidoreductase (EC 1.1.1.1), encoded by ret:RHE_CH00460 or bll:BLJ_0603 or bde:BDP_1109.
- 1-Naphthalenemethanol + NAD <=> 1-Naphthaldehyde + NADH + H+ in the cytosol. 1-Hydroxymethylnaphthalene:Nad+ Oxidoreductase (EC 1.1.1.1), encoded by ret:RHE_CH00460 or bll:BLJ_0603 or bde:BDP_1109.

Retinol metabolism
- Retinol + NAD <=> Retinal + NADH + H+ in the cytosol. Retinol Dehydrogenase (EC 1.1.1.1, 1.1.1.105), encoded by ret:RHE_CH00460 or bll:BLJ_0603 or bde:BDP_1109.

Aminoacyl-tRNA biosynthesis
- Glu-tRNA(Gln) + H2O + ATP + L-Glutamine <=> Gln-tRNA(Gln) + ADP + Phosphate + L-Glutamate + H+ in the cytosol. Glu-Trna(Gln):L-Glutamine Amido-Ligase(Adp-Forming) (EC 6.3.5.7), encoded by actt:DDD63_08810 or actt:DDD63_08815 or actt:DDD63_08820.
- Asn-tRNA(Asn) + ADP + Phosphate + L-Glutamate + 2 H+ <=> Asp-tRNA(Asn) + H2O + ATP + L-Glutamine in the cytosol. Asp-tRNA(Asn):L-glutamine amido-ligase (ADP-forming) (EC 6.3.5.6), encoded by actt:DDD63_08810 or actt:DDD63_08815 or actt:DDD63_08820.

Butirosin and neomycin biosynthesis
- FMNH2 + NAD <=> FMN + NADH + H+ in the cytosol. FMNH2:NAD+ oxidoreductase (EC 1.5.1.-, 1.5.1.29, 1.5.1.39), encoded by ag:BAE07058.
- NADPH + FMN + H+ <=> NADP + FMNH2 in the cytosol. FMN reductase (EC 1.5.1.-, 1.5.1.29, 1.5.1.38), encoded by ag:BAE07058 or bck:BCO26_2286.

N-Glycan biosynthesis
- GDP-mannose + Dolichyl phosphate + H+ <=> Dolichyl phosphate D-mannose + GDP in the cytosol. GDPmannose:dolichyl-phosphate O-beta-D-mannosyltransferase (EC 2.4.1.83), encoded by muz:H4N58_10255 or fnu:FN1094 or actt:DDD63_06150 or mvd:AWU67_00545 or hals:D7D81_14135 or csq:CSCA_0303.

Taurine and hypotaurine metabolism
- ATP + Acetate <=> Acetylphosphate + ADP in the cytosol. Acetate Kinase (Ec:2.7.2.1) (EC 2.7.2.15), encoded by actt:DDD63_04115.
- Phosphate + Acetyl-CoA <=> CoA + Acetylphosphate in the cytosol. Acetyl-Coa:Phosphate Acetyltransferase (EC 2.3.1.8), encoded by actt:DDD63_04120.

unsaturated, even numbered fatty acid beta-oxidation
- 3-Hydroxybutanoyl-CoA <=> H2O + Crotonyl-CoA in the cytosol. Atech2 (EC 4.2.1.119, 4.2.1.17, 4.2.1.55), encoded by dex:HWD60_13890.

beta-alanine biosynthesis II
- ATP + CoA + Propionate => PPi + AMP + H+ + Propionyl-CoA in the cytosol. Propionate--Coa Ligase (EC 6.2.1.1, 6.2.1.17), encoded by mmv:MYCMA_0219.

glycerol degradation V
- Phosphoenolpyruvate + Glycerone => Pyruvate + Glycerone-phosphate in the cytosol. Phosphoenolpyruvate:glycerone phosphotransferase (EC 2.7.1.121), encoded by actt:DDD63_08165 or tpro:Ga0080559_TMP3676.

pyruvate fermentation to acetate and lactate I
- NAD + CoA + Pyruvate <=> NADH + CO2 + Acetyl-CoA in the cytosol. Pyruvate Dehydrogenase (EC 1.2.1.-, 1.2.1.M10, 1.2.4.1), encoded by rub:GBA63_04430 or actt:DDD63_07125 or actt:DDD63_07005 or mhd:Marky_0707.

Carbon fixation pathways in prokaryotes
- NADP + Propionyl-CoA <=> NADPH + H+ + Acrylyl-CoA in the cytosol. Propanoyl-Coa:Nadp+ 2-Oxidoreductase, Nucleus (EC 1.3.1.-, 1.3.1.84), encoded by pses:PSCI_5565 or actt:DDD63_00125 or pig:EGT29_20960.

Cyanoamino acid metabolism
- H2O + (R)-Prunasin <=> Mandelonitrile + ALPHA-D-GLUCOSE in the cytosol. (R)-Prunasin beta-D-glucohydrolase (EC 3.2.1.118), encoded by noa:BKM31_32915 or lxy:O159_27230.
- (R)-Prunasin + ALPHA-D-GLUCOSE <=> (R)-Amygdalin + H2O in the cytosol. amygdalin beta-glucosidase (EC 3.2.1.117), encoded by noa:BKM31_32915 or lxy:O159_27230.

Phenylpropanoid biosynthesis
- beta-D-Glucosyl-2-coumarinate + H2O <=> 2-Coumarinate + beta-D-Glucose in the cytosol. Beta-D-Glucosyl-2-Coumarinate Glucohydrolase (EC 3.2.1.21), encoded by noa:BKM31_32915 or lxy:O159_27230.
- 5-Hydroxyferuloyl-CoA + S-Adenosyl-L-methionine <=> Sinapoyl-CoA + S-Adenosyl-homocysteine + H+ in the cytosol. S-Adenosyl-L-Methionine:Caffeoyl-Coa 3-O-Methyltransferase (EC 2.1.1.104), encoded by mhd:Marky_1547.

Tropane, piperidine and pyridine alkaloid biosynthesis
- (E)-Cinnamoyl-CoA + PLCT <=> (R)-Phenyllactyl-CoA + H+ + (E)-Cinnamate in the cytosol. (E)-cinnamoyl-CoA:(R)-phenyllactate CoA-transferase (EC 2.8.3.17), encoded by piv:NCTC13079_00074.

superpathway of seleno-compound metabolism
- O-Acetyl-L-serine + Selenide <=> Acetate + Selenocysteine in the cytosol. O3-Acetyl-L-serine acetate-lyase (adding hydrogen sulfide) (EC 2.5.1.47), encoded by pfla:Pflav_073950 or actt:DDD63_08330.

L-idonate degradation
- L-Idonate + NADP <=> 5-Dehydrogluconate + NADPH + H+ in the cytosol. L-Idonate:NADP oxidoreductase (EC 1.1.1.128, 1.1.1.264), encoded by kuy:FY550_00950.

C5-Branched dibasic acid metabolism
- Itaconate + ATP + CoA <=> Itaconyl-CoA + ADP + Phosphate in the cytosol. Itaconate--CoA ligase (ADP-forming) (EC 6.2.1.5), encoded by ahe:Arch_1295 or ahe:Arch_1296.

superpathway of (Kdo)2-lipid A biosynthesis
- D-Ribulose5-phosphate <=> D-Arabinose5-phosphate in the cytosol. D-Arabinose-5-Phosphate Aldose-Ketose-Isomerase (EC 5.3.1.13), encoded by metr:BSY238_981.

superpathway of cytosolic glycolysis (plants), pyruvate dehydrogenase and TCA cycle
- NAD + CoA + 2-Oxoglutarate <=> NADH + CO2 + Succinyl-CoA in the cytosol. 2-Oxoglutarate dehydrogenase complex (EC 1.2.1.M9, 1.2.4.2, 1.8.1.4), encoded by actt:DDD63_07005 or mhd:Marky_0707 or actt:DDD63_07010 or flh:EJ997_07065.

lactose degradation II
- 3-Ketolactose + H2O <=> 3-Keto-beta-D-galactose + beta-D-Glucose in the cytosol. 3-Ketolactose Hydrolase (EC 3.2.1.23), encoded by bln:Blon_2334 or tte:TTE0061.

trehalose degradation I (low osmolarity)
- H2O + Trehalose 6-phosphate <=> beta-D-Glucose + beta-D-Glucose 6-phosphate in the cytosol. R06113 (EC 3.2.1.122, 3.2.1.93), encoded by avc:NCTC10951_01190.

Fluorobenzoate degradation
- 5-Fluoromuconolactone + H2O <=> F- + 2 H+ + Maleylacetate in the cytosol. 5-fluoromuconolactone lactonohydrolase (EC 3.1.1.45), encoded by llu:AKJ09_01258.
- 4-Fluoromuconolactone + H2O <=> 2 H+ + F- + Maleylacetate in the cytosol. 4-fluoromuconolactone lactonohydrolase (EC 3.1.1.45), encoded by llu:AKJ09_01258.

Toluene degradation
- 2-Chloro-5-methyl-cis-dienelactone + H2O <=> 2-Chloro-5-methylmaleylacetate + H+ in the cytosol. Dienelactone Hydrolase (EC 3.1.1.45), encoded by llu:AKJ09_01258.
- 3-Chloro-2-methylmaleylacetate + H+ => 3-Chloro-2-methyldienelactone + H2O in the cytosol. Dienelactone Hydrolase (EC 3.1.1.45), encoded by llu:AKJ09_01258.

Steroid degradation
- 5-Androstene-3,17-dione <=> Androstenedione in the cytosol. 5-androstene-3,17-dione delta5-delta4-isomerase (EC 5.3.3.1), encoded by spkc:KC8_10955.

Biosynthesis of ansamycins
- Aminofructose 6-phosphate + ribose-5-phosphate <=> Iminoerythrose 4-phosphate + Sedoheptulose7-phosphate in the cytosol. 1-deoxy-1-imino-D-erythrose 4-phosphate synthase (EC 2.2.1.1), encoded by apv:Apar_0129 or actt:DDD63_08045.

Carbon fixation in photosynthetic organisms
- D-fructose-6-phosphate + Glyceraldehyde3-phosphate <=> D-Xylulose5-phosphate + D-Erythrose4-phosphate in the cytosol. Transketolase, Putative (EC 2.2.1.1), encoded by apv:Apar_0129 or actt:DDD63_08045.
- Glycerone-phosphate + D-Erythrose4-phosphate <=> Sedoheptulose 1,7-bisphosphate in the cytosol. Sedoheptulose 1,7-Bisphosphate D-Glyceraldehyde-3-Phosphate-Lyase (EC 4.1.2.-, 4.1.2.13), encoded by actt:DDD63_10415.

Puromycin biosynthesis
- N6,N6,O-Trimethylpuromycin-5'-phosphate + Acetyl-CoA => N-Acetyl-N6,N6,O-tridemethylpuromycin-5'-phosphate + CoA + H+ in the cytosol. rxn03942 (EC 2.3.-.-), encoded by ag:AAA64928.

Sulfur metabolism
- Alkanesulfonate + O2 + FMNH2 <=> H2O + FMN + Sulfite + RCHO in the cytosol. alkanesulfonate, reduced-FMN:oxygen oxidoreductase (EC 1.14.14.5), encoded by bck:BCO26_2286 or pam:PANA_1376.

Caprolactam degradation
- N-Cyclohexylformamide + H+ <=> Cyclohexyl isocyanide + H2O in the cytosol. N-cyclohexylformamide hydro-lyase (EC 4.2.1.103), encoded by htr:EPV75_06285.
- 2-Oxepanone + H2O => 6-Hydroxyhexanoate + H+ in the cytosol. epsilon-Caprolactone lactonohydrolase (EC 3.1.1.-, 3.1.1.17), encoded by pset:THL1_2258.

nitrite-dependent anaerobic methane oxidation
- 2 NO <=> O2 + N2 in the cytosol. R09996, no gene assigned.

L-lysine biosynthesis I
- Pyruvate + L-Aspartate4-semialdehyde => Dihydrodipicolinate + 2 H2O + H+ in the cytosol. L-Aspartate-4-Semialdehyde Hydro-Lyase (Adding Pyruvate And Cyclizing) (EC 4.2.1.52), no gene assigned.

iron reduction and absorption
- 2 Fe2+ [extracellular] <=> 2 Fe2+ [cytosol]. RXN-9458.ce, no gene assigned.

nitrogen fixation II (flavodoxin)
- H2O + ATP + 7 H+ + N2 + 6 Reduced-flavodoxins <=> ADP + Phosphate + 2 NH3 + 6 Oxidized-flavodoxins in the cytosol. Reduced Flavodoxin:Dinitrogen Oxidoreductase (Atp-Hydrolysing) (EC 1.19.6.1), no gene assigned.

nitrate reduction II (assimilatory)
- 6 Oxidized-ferredoxins + 2 H2O + NH3 <=> 6 Reduced-ferredoxins + 7 H+ + Nitrite in the cytosol. Ferredoxin-Nitrite Reductase (EC 1.7.7.1), no gene assigned.